Pathway: Non-homologous end-joining - Pempheris klunzingeri
KEGG pathway pklu03450
Organism: Pempheris klunzingeri (Eukaryotes > Animals > Fishes > other Teleostei)
Derived from the reference map by orthology, which does not show that the pathway is active here.
Only part of this genome's gene assignments is listed here.
Class: Genetic Information Processing > Replication and repair

Nonhomologous end joining (NHEJ) eliminates DNA double-strand breaks (DSBs) by direct ligation. NHEJ involves binding of the KU heterodimer to double-stranded DNA ends, recruitment of DNA-PKcs (MRX complex in yeast), processing of ends, and recruitment of the DNA ligase IV (LIG4)-XRCC4 complex, which brings about ligation. A recent study shows that bacteria accomplish NHEJ using just two proteins (Ku and DNA ligase), whereas eukaryotes require many factors. NHEJ repairs DSBs at all stages of the cell cycle, bringing about the ligation of two DNA DSBs without the need for sequence homology, and so is error-prone.

Genes:
  dntt (139211051): DNA nucleotidylexotransferase [K00977; EC 2.7.7.31]
  poll (139198668): DNA polymerase lambda [K03512; EC 2.7.7.7, 4.2.99.-]
  139214528: flap endonuclease-1 [K04799; EC 3.1.-.-]
  fen1 (139220909): flap endonuclease-1 [K04799; EC 3.1.-.-]
  139203950: DNA-repair protein XRCC4 [K10886]
  xrcc4 (139219093): DNA-repair protein XRCC4 [K10886]
  nhej1 (139223686): non-homologous end-joining factor 1 [K10980]
